A KEGG organism pathway
Organism: Streptomyces olivoreticuli (Prokaryotes > Bacteria > Actinomycetota > Streptomyces)
The steps and any description are KEGG's general ones. This genome's genes are matched to them by orthology.

Reaction sequence 1:
1. Propanoyl-CoA => (S)-Methylmalonyl-CoA. ATP + Propanoyl-CoA + HCO3- <=> ADP + Orthophosphate + (S)-Methylmalonyl-CoA (R01859, EC 6.4.1.3). Catalysed by acetyl-CoA/propionyl-CoA/long-chain acyl-CoA carboxylase, biotin carboxylase, biotin carboxyl carrier protein: QZH56_11935, QZH56_16700; propionyl-CoA/long-chain acyl-CoA carboxylase carboxyl transferase subunit: QZH56_11895; acyl-CoA carboxylase epsilon subunit: QZH56_11900.
2. (S)-Methylmalonyl-CoA <=> (R)-Methylmalonyl-CoA. (R)-Methylmalonyl-CoA <=> (S)-Methylmalonyl-CoA (R02765, EC 5.1.99.1). Catalysed by methylmalonyl-CoA/ethylmalonyl-CoA epimerase: mce (QZH56_09700).
3. (R)-Methylmalonyl-CoA <=> Succinyl-CoA (R00833, EC 5.4.99.2). Catalysed by methylmalonyl-CoA mutase: mutA (QZH56_31500), scpA (QZH56_31505); methylmalonyl-CoA mutase, N-terminal domain: QZH56_12410.

Further reactions:
Propanoyl-CoA <=> Propenoyl-CoA. Propanoyl-CoA + Oxygen <=> Propenoyl-CoA + Hydrogen peroxide (R12356, EC 1.3.3.6). Catalysed by acyl-CoA oxidase: QZH56_01865, QZH56_34175.
Propenoyl-CoA <=> 3-Hydroxypropionyl-CoA. 3-Hydroxypropionyl-CoA <=> Propenoyl-CoA + H2O (R03045, EC 4.2.1.17). Catalysed by enoyl-CoA hydratase: QZH56_09195; 3-hydroxyacyl-CoA dehydrogenase / enoyl-CoA hydratase / 3-hydroxybutyryl-CoA epimerase: QZH56_05010.
3-Oxopropanoate => Acetyl-CoA. 3-Oxopropanoate + CoA + NAD+ <=> Acetyl-CoA + CO2 + NADH + H+ (R00705, EC 1.2.1.18, 1.2.1.27). Catalysed by malonate-semialdehyde dehydrogenase (acetylating) / methylmalonate-semialdehyde dehydrogenase: QZH56_23625.
3-Oxopropanoate => Acetyl-CoA. 3-Oxopropanoate + CoA + NADP+ <=> Acetyl-CoA + CO2 + NADPH + H+ (R00706, EC 1.2.1.18). Catalysed by malonate-semialdehyde dehydrogenase (acetylating) / methylmalonate-semialdehyde dehydrogenase: QZH56_23625.
(Z)-But-2-ene-1,2,3-tricarboxylate <=> (2S,3R)-3-Hydroxybutane-1,2,3-tricarboxylate. (2S,3R)-3-Hydroxybutane-1,2,3-tricarboxylate <=> (Z)-But-2-ene-1,2,3-tricarboxylate + H2O (R04425, EC 4.2.1.99). Catalysed by aconitate hydratase A / 2-methylisocitrate dehydratase: acnA (QZH56_06880).
(2S,3R)-3-Hydroxybutane-1,2,3-tricarboxylate <=> Succinate. (2S,3R)-3-Hydroxybutane-1,2,3-tricarboxylate <=> Pyruvate + Succinate (R00409, EC 4.1.3.30). Catalysed by isocitrate/methylisocitrate lyase: aceA (QZH56_02355).
Propanoyl-CoA <=> Propionyladenylate. Propionyladenylate + CoA <=> AMP + Propanoyl-CoA (R00926, EC 6.2.1.1). Catalysed by acetyl-CoA synthetase: QZH56_06165, acs (QZH56_15925).
Propionyladenylate <=> Propanoate. ATP + Propanoate <=> Diphosphate + Propionyladenylate (R01354, EC 6.2.1.1). Catalysed by acetyl-CoA synthetase: QZH56_06165, acs.
Propanoate <=> Propanoyl-CoA. ATP + Propanoate + CoA <=> ADP + Orthophosphate + Propanoyl-CoA (R00920, EC 6.2.1.13). Catalysed by acetate---CoA ligase (ADP-forming): QZH56_20665.
Propanoyl phosphate <=> Propanoyl-CoA. Propanoyl-CoA + Orthophosphate <=> Propanoyl phosphate + CoA (R00921, EC 2.3.1.8). Catalysed by phosphate acetyltransferase: pta (QZH56_09525).
Thiamin diphosphate + 2-Oxobutanoate => 2-(alpha-Hydroxypropyl)thiamine diphosphate. 2-Oxobutanoate + Thiamin diphosphate <=> 2-(alpha-Hydroxypropyl)thiamine diphosphate + CO2 (R10996, EC 1.2.4.4). Catalysed by 2-oxoisovalerate dehydrogenase E1 component subunit alpha: pdhA (QZH56_18285), pdhA (QZH56_18365); 2-oxoisovalerate dehydrogenase E1 component subunit beta: QZH56_18290, QZH56_18370.
2-(alpha-Hydroxypropyl)thiamine diphosphate + Enzyme N6-(lipoyl)lysine <=> Enzyme N6-(S-propyldihydrolipoyl)lysine + Thiamin diphosphate (R10997, EC 1.2.4.4). Catalysed by 2-oxoisovalerate dehydrogenase E1 component subunit alpha: pdhA; 2-oxoisovalerate dehydrogenase E1 component subunit beta: QZH56_18290, QZH56_18370.
Enzyme N6-(S-propyldihydrolipoyl)lysine => Enzyme N6-(dihydrolipoyl)lysine + Propanoyl-CoA. Propanoyl-CoA + Enzyme N6-(dihydrolipoyl)lysine <=> CoA + Enzyme N6-(S-propyldihydrolipoyl)lysine (R10998, EC 2.3.1.168). Catalysed by 2-oxoisovalerate dehydrogenase E2 component (dihydrolipoyl transacylase): QZH56_18295, QZH56_18375.
Enzyme N6-(dihydrolipoyl)lysine => Enzyme N6-(lipoyl)lysine. Enzyme N6-(dihydrolipoyl)lysine + NAD+ <=> Enzyme N6-(lipoyl)lysine + NADH + H+ (R07618, EC 1.8.1.4). Catalysed by dihydrolipoyl dehydrogenase: lpdA (QZH56_26560).
Propanoate <=> Propanoyl phosphate. ATP + Propanoate <=> ADP + Propanoyl phosphate (R01353, EC 2.7.2.1). Catalysed by acetate kinase: QZH56_09530.
beta-Alanine <=> 3-Oxopropanoate. beta-Alanine + 2-Oxoglutarate <=> 3-Oxopropanoate + L-Glutamate (R00908, EC 2.6.1.19). Catalysed by 4-aminobutyrate aminotransferase: QZH56_05665; 4-aminobutyrate aminotransferase / (S)-3-amino-2-methylpropionate transaminase / 5-aminovalerate transaminase: gabT (QZH56_08295).
Acetyl-CoA => Malonyl-CoA. ATP + Acetyl-CoA + HCO3- <=> ADP + Orthophosphate + Malonyl-CoA (R00742, EC 6.4.1.2). Catalysed by acetyl-CoA/propionyl-CoA/long-chain acyl-CoA carboxylase, biotin carboxylase, biotin carboxyl carrier protein: QZH56_11935, QZH56_16700.
(S)-Methylmalonate semialdehyde => Propanoyl-CoA. (S)-Methylmalonate semialdehyde + CoA + NAD+ <=> Propanoyl-CoA + CO2 + NADH + H+ (R00935, EC 1.2.1.27). Catalysed by malonate-semialdehyde dehydrogenase (acetylating) / methylmalonate-semialdehyde dehydrogenase: QZH56_23625.
Succinate <=> Succinyl-CoA. ATP + Succinate + CoA <=> ADP + Orthophosphate + Succinyl-CoA (R00405, EC 6.2.1.5). Catalysed by succinyl-CoA synthetase alpha subunit: sucD (QZH56_12620); succinyl-CoA synthetase beta subunit: sucC (QZH56_12625).

The pathway described above: Propanoate metabolism - Streptomyces olivoreticuli
KEGG pathway sov00640
Class: Metabolism > Carbohydrate metabolism

Modules complete in this genome:
Propanoyl-CoA metabolism, propanoyl-CoA => succinyl-CoA (M00741)
